A KEGG organism pathway
Organism: Exiguobacterium mexicanum (Prokaryotes > Bacteria > Bacilli > Exiguobacterium)
Projected from a reference pathway through KEGG orthologs, so not all of it need apply to this organism.
Only part of this genome's gene assignments is listed here.

Reactions
- Chloroacetic acid => Glycolate. Chloroacetic acid + H2O <=> Glycolate + Hydrochloric acid (R05287, EC 3.8.1.2). Catalysed by 2-haloacid dehalogenase: ACNOIU_02725.

This pathway is Chlorocyclohexane and chlorobenzene degradation - Exiguobacterium mexicanum.
KEGG pathway emex00361
Class: Metabolism > Xenobiotics biodegradation and metabolism
